1D-myo-inositol hexakisphosphate biosynthesis V (from Ins(1,3,4)P3)

Organism: Aquilegia coerulea
Source: AcoeruleaCyc enzyme list, placed on PMN pathways by enzyme name (computationally predicted pathway/genome database)

Identifier: PWY-6554
Synonyms: phytate biosynthesis
Pathway class: Phytate Biosynthesis
Linked pathways: phytate -> inositol diphosphates biosynthesis
Evidence in the reference record: computational

Summary (from the reference record of this pathway):
Summary from MetaCyc: General Background 1D-myo-inositol 1,2,3,4,5,6-hexakisphosphate (phytate, phytic acid) is one of the most prevalent forms of phosphorylated inositols in the eukaryotic cell, with a total concentration of 15-100 μM [PMID 3426614, 1684044, 8435066]. It's cellular distribution is not completely known - some of it is soluble, some is "wall-papered" around membranes, while some is bound to proteins [PMID 9838040]. In plant seeds, large amount of phytate are complexed with cations and deposited as globular inclusions in membrane-bound storage bodies [PMID 15700415]. The compound has been proposed to have a number of signaling roles, including regulation of insulin exocytosis [PMID 9114007], regulation of nuclear mRNA export [PMID 10390371, 10683435], binding of the clathrin assembly proteins AP2 and AP3 [PMID 1849645, 1371119], inhibition of clathrin cage assembly [PMID 7814377, 7829485], and inhibition of serine and threonine protein phosphatases that are thought to regulate L-type Ca2+ channels [PMID 9334307]. About This Pathway In plant cells phytate serves as a storage form of myo-inositol, phosphate and mineral nutrients for utilization during seed germination and seedling growth. It is deposited within single-membrane storage organelles referred to as protein bodies and is usually present as mixed complexes with different cations, including K+, Mg2+, Ca2+, Fe2+, and Zn2+, known as phytin [PMID 11590064, 8744268]. Although phytin only makes up about 1% of the seed weight, it may contain up to 80% of the total seed phosphorus [PMID 15700415]. Phytate is also present in other plant tissues and organs such as pollen, roots, tuber and turions in smaller quantities [PMID 14568069]. One phytate biosynthetic pathway found in plants proceeds from D-myo-inositol (1,4,5)-trisphosphate (produced by phospholipase C) as described in 1D-myo-inositol hexakisphosphate biosynthesis I (from Ins(1,4,5)P3) by a series of successive phosphorylations carried out by only two enzymes. A second, indirect pathway, has been suggested to occur via D-myo-inositol (1,3,4)-trisphosphate. The pathway is indirect because D-myo-inositol (1,3,4)-trisphosphate itself is produced from D-myo-inositol (1,4,5)-trisphosphate (see D-myo-inositol (1,3,4)-trisphosphate biosynthesis). However, once formed, D-myo-inositol (1,3,4)-trisphosphate can be phosphorylated by inositol-tetrakisphosphate 1-kinase [multifunctional] (AT5G16760.1), an enzyme that does not recognize D-myo-inositol (1,4,5)-trisphosphate as substrate [PMID 14568069]. The products of AT5G16760.1 are then phosphorylated further by the same enzymes used in 1D-myo-inositol hexakisphosphate biosynthesis I (from Ins(1,4,5)P3).

Reaction steps:
1. D-myo-inositol (1,3,4)-trisphosphate + ATP => H+ + D-myo-inositol (1,3,4,6)-tetrakisphosphate + ADP (EC 2.7.1.159; 2.7.1.133-RXN)
   enzyme: inositol 1,3,4-triphosphate 6 kinase, encoded by Aqcoe5G314200, Aqcoe6G160500, Aqcoe2G138800, Aqcoe3G219500
2. D-myo-inositol (1,3,4,6)-tetrakisphosphate + ATP => H+ + D-myo-inositol 1,3,4,5,6-pentakisphosphate + ADP (EC 2.7.1.140; 2.7.1.140-RXN)
   no enzyme is linked to this step in the database
3. D-myo-inositol (1,3,4)-trisphosphate + ATP => H+ + D-myo-inositol (1,3,4,5)-tetrakisphosphate + ADP (EC 2.7.1.159; 2.7.1.139-RXN)
   enzyme: myo-inositol polyphosphate kinase, encoded by Aqcoe5G314200, Aqcoe6G160500, Aqcoe2G138800, Aqcoe3G219500
4. D-myo-inositol (1,3,4,5)-tetrakisphosphate + ATP => H+ + D-myo-inositol 1,3,4,5,6-pentakisphosphate + ADP (EC 2.7.1.151; RXN-7184)
   no enzyme is linked to this step in the database
5. ATP + D-myo-inositol 1,3,4,5,6-pentakisphosphate => ADP + phytate + H+ (EC 2.7.1.158; RXN-7163)
   enzyme: inositol-1,3,4,5,6-pentakisphosphate 2-kinase, encoded by Aqcoe6G126300, Aqcoe3G219500
   follows step 2

Genes (5): Aqcoe5G314200, Aqcoe6G160500, Aqcoe2G138800, Aqcoe3G219500, Aqcoe6G126300
